Folate biosynthesis in Leptogranulimonas caecicola TOC12

Genome GCF_023168405.1 (Actinomycetota); 6 of 9 orthologous groups present.

- FolE, GTP cyclohydrolase I (COG0302; EC 3.5.4.16): OR601_RS00875 (WP_136011601.1, 196 aa)
- NIF3, GTP cyclohydrolase II (COG0327; EC 3.5.4.16): OR601_RS03610 (WP_136012880.1, 263 aa)
- FolK, 7,8-dihydro-6-hydroxymethylpterin-pyrophosphokinase (COG0801; EC 2.7.6.3): OR601_RS00880 (WP_136011600.1, 548 aa)
- FolP, Dihydropteroate synthase (COG0294; EC 2.5.1.15): OR601_RS00880 (WP_136011600.1, 548 aa)
- FolC, Folylpolyglutamate synthase/Dihydrofolate synthase (COG0285; EC 6.3.2.12;EC 6.3.2.17): OR601_RS05985 (WP_265591345.1, 517 aa)
- FolA, Dihydrofolate reductase (COG0262; EC 1.5.1.3): OR601_RS05805 (WP_136013090.1, 166 aa)
Not found in this genome: FolE2 (COG1469), PhoA (COG1785), FolB (COG1539)
